One subsystem of AGORA2 Anaerococcus jeddahensis DSM 100537, a genome-scale metabolic model of Anaerococcus jeddahensis DSM 100537, version 2.01: 10 reactions and 3 genes.

1. acyl-[acyl-carrier-protein] synthetase  (n-C14:1), EC 6.2.1.20
   acyl carrier protein + ATP + tetradecenoate (n-C14:1) => AMP + Diphosphate + cis-tetradec-7-enoyl-[acyl-carrier protein] (n-C14:1)  (cytosol)
   Genes: BN2087_RS07420

2. acyl-[acyl-carrier-protein] synthetase  (n-C16:1)
   acyl carrier protein + ATP + Hexadecenoate (n-C16:1) => AMP + cis-hexadec-9-enoyl-[acyl-carrier protein] (n-C16:1) + Diphosphate  (cytosol)
   Genes: BN2087_RS07420

3. acyl-[acyl-carrier-protein] synthetase  (n-C12:0), EC 6.2.1.20
   acyl carrier protein + ATP + laurate => AMP + Dodecanoyl-ACP (n-C12:0ACP) + Diphosphate  (cytosol)
   Genes: BN2087_RS07420

4. acyl-[acyl-carrier-protein] synthetase  (n-C10:0), EC 6.2.1.20
   acyl carrier protein + ATP + Decanoate (n-C10:0) => AMP + Decanoyl-ACP (n-C10:0ACP) + Diphosphate  (cytosol)
   Genes: BN2087_RS07420

5. 3-hydroxyacyl-CoA ((R)-3-hydroxybutanoyl-CoA), EC 4.2.1.55
   (R)-3-hydroxybutanoyl-CoA(4-) <=> crotonoyl-CoA(4-) + H2O  (cytosol)
   Genes: BN2087_RS04345

6. 3-hydroxyacyl-CoA dehydratase (3-hydroxybutanoyl-CoA), EC 4.2.1.17
   (S)-3-hydroxybutanoyl-CoA(4-) <=> crotonoyl-CoA(4-) + H2O  (cytosol)

7. 3-hydroxyacyl-CoA dehydrogenase (acetoacetyl-CoA), EC 1.1.1.35
   Acetoacetyl-CoA + H+ + NADH <=> (S)-3-hydroxybutanoyl-CoA(4-) + NAD+  (cytosol)
   Genes: BN2087_RS00015

8. 3-hydroxyacyl-CoA dehydrogenase (3-oxohexanoyl-CoA), EC 1.1.1.35
   3-Oxohexanoyl-CoA + H+ + NADH <=> (S)-3-Hydroxyhexanoyl-CoA + NAD+  (cytosol)
   Genes: BN2087_RS00015

9. 3-hydroxyacyl-CoA dehydrogenase (2-Methylacetoacetyl-CoA), EC 1.1.1.35
   (2S,3S)-3-hydroxy-2-methylbutanoyl-CoA(4-) + NAD+ <=> 2-methylacetoacetyl-CoA(4-) + H+ + NADH  (cytosol)
   Genes: BN2087_RS00015

10. 3-hydroxyadipyl-CoA dehydrogenase (NADH), EC 1.1.1.35
   (3S)-3-Hydroxyadipyl-CoA + NAD+ => H+ + NADH + 3-Oxoadipyl-CoA  (cytosol)
   Genes: BN2087_RS00015

Subsystem: Fatty acid synthesis